One subsystem of EMBL GEMs Streptomyces albus subsp albus NRRL B 1811, a genome-scale metabolic model of Streptomyces albus subsp albus NRRL B 1811: 20 reactions and 18 genes.
The model file names no subsystems; reactions are grouped by the subsystem or pathway that their identifiers have in BiGG, VMH, KEGG or MetaCyc, so a group may be only a fragment of its pathway.

- H2O + (S)-3-Hydroxyisobutyryl-CoA -> Coenzyme A + H+ + 3-Hydroxy-2-methylpropanoate in the cytosol. 3-hydroxyisobutyryl-CoA hydrolase (EC 3.1.2.4), no gene assigned.
- Nicotinamide adenine dinucleotide + 3-Hydroxy-2-methylpropanoate -> H+ + Nicotinamide adenine dinucleotide - reduced + (S)-Methylmalonate semialdehyde in the cytosol. 3-hydroxyisobutyrate dehydrogenase (EC 1.1.1.35), no gene assigned.
- H+ + 2 Pyruvate -> (S)-2-Acetolactate + CO2 in the cytosol. Acetolactate synthase (EC 2.2.1.6), encoded by (ilvN [WP_016469942_1] and WP_031025348.1) or (ilvN [WP_016469942_1] and WP_031026015.1).
- (R)-2,3-Dihydroxy-3-methylbutanoate + Nicotinamide adenine dinucleotide phosphate <-> (S)-2-Acetolactate + H+ + Nicotinamide adenine dinucleotide phosphate - reduced in the cytosol. Ketol-acid reductoisomerase (2,3-dihydroxy-3-methylbutanoate) (EC 1.1.1.86), encoded by ilvC [WP_016469943_1].
- O2 + 2 Isobutyryl-CoA -> 2 H2O + 2 2-Methylprop-2-enoyl-CoA in the cytosol. Acyl CoA dehydrogenase  isobutyryl CoA (EC 1.3.99.2), encoded by NR995_RS20945 [WP_031176340_1] or WP_078659843.1.
- (R)-2,3-Dihydroxy-3-methylbutanoate -> 3-Methyl-2-oxobutanoate + H2O in the cytosol. Dihydroxy-acid dehydratase (2,3-dihydroxy-3-methylbutanoate) (EC 4.2.1.9), encoded by ilvD [WP_016472879_1].
- 3-Methyl-2-oxobutanoate + Acetyl-CoA + H2O -> 3-Carboxy-3-hydroxy-4-methylpentanoate + Coenzyme A + H+ in the cytosol. 2-isopropylmalate synthase (EC 2.3.3.13), encoded by WP_016468899.1 or cimA [WP_031175302_1].
- 2-Isopropylmaleate + H2O <-> 3-Carboxy-3-hydroxy-4-methylpentanoate in the cytosol. 2-isopropylmalate hydratase (EC 4.2.1.33), encoded by leuC [WP_016470069_1] and leuD [WP_016470070_1].
- H2O + Nicotinamide adenine dinucleotide + L-Valine <-> 3-Methyl-2-oxobutanoate + H+ + Nicotinamide adenine dinucleotide - reduced + Ammonium in the cytosol. Valine dehydrogenase (EC 1.4.1.23, 1.4.1.9), encoded by WP_016471855.1.
- 2-Oxoglutarate + L-Valine <-> 3-Methyl-2-oxobutanoate + L-Glutamate in the cytosol. Valine transaminase (EC 2.6.1.6), encoded by NR995_RS27720 [WP_016467754_1] or NR995_RS08880 [WP_016469950_1].
- 2-Oxoglutarate + L-Isoleucine <-> (S)-3-Methyl-2-oxopentanoate + L-Glutamate in the cytosol. Isoleucine transaminase (EC 2.6.1.42), encoded by NR995_RS27720 [WP_016467754_1] or NR995_RS08880 [WP_016469950_1].
- 2-Oxoglutarate + L-Leucine <-> 4-Methyl-2-oxopentanoate + L-Glutamate in the cytosol. Leucine transaminase (EC 2.6.1.67), encoded by NR995_RS27720 [WP_016467754_1] or NR995_RS08880 [WP_016469950_1].
- H2O + L-Leucine + Nicotinamide adenine dinucleotide <-> 4-Methyl-2-oxopentanoate + H+ + Nicotinamide adenine dinucleotide - reduced + Ammonium in the cytosol. L leucine dehydrogenase (EC 1.4.1.9), encoded by WP_016471855.1.
- 3-Carboxy-2-hydroxy-4-methylpentanoate + Nicotinamide adenine dinucleotide -> 3-Carboxy-4-methyl-2-oxopentanoate + H+ + Nicotinamide adenine dinucleotide - reduced in the cytosol. 3-isopropylmalate dehydrogenase (EC 1.1.1.85), encoded by NR995_RS08885 [WP_016469949_1].
- 3-Carboxy-4-methyl-2-oxopentanoate + H+ -> 4-Methyl-2-oxopentanoate + CO2 in the cytosol. 2-Oxo-4-methyl-3-carboxypentanoate decarboxylation (EC 1.1.1.85), spontaneous (no gene).
- 3-Carboxy-2-hydroxy-4-methylpentanoate <-> 2-Isopropylmaleate + H2O in the cytosol. 3-isopropylmalate dehydratase (EC 4.2.1.33), encoded by leuC [WP_016470069_1] and leuD [WP_016470070_1].
- L-Threonine -> 2-Oxobutanoate + Ammonium in the cytosol. L-threonine deaminase (EC 4.3.1.19), encoded by NR995_RS17780 [WP_016472397_1] or WP_031176100.1 or WP_031176210.1.
- 2-Oxobutanoate + H+ + Pyruvate -> (S)-2-Aceto-2-hydroxybutanoate + CO2 in the cytosol. 2-aceto-2-hydroxybutanoate synthase (EC 2.2.1.6), no gene assigned.
- (S)-2-Aceto-2-hydroxybutanoate + H+ + Nicotinamide adenine dinucleotide phosphate - reduced <-> (R)-2,3-Dihydroxy-3-methylpentanoate + Nicotinamide adenine dinucleotide phosphate in the cytosol. Ketol-acid reductoisomerase (2-Acetolactate) (EC 1.1.1.86), encoded by ilvC [WP_016469943_1].
- (R)-2,3-Dihydroxy-3-methylpentanoate -> (S)-3-Methyl-2-oxopentanoate + H2O in the cytosol. Dihydroxy-acid dehydratase (2,3-dihydroxy-3-methylpentanoate) (EC 4.2.1.9), encoded by ilvD [WP_016472879_1].

Genes: ilvN, WP_031025348.1, WP_031026015.1, NR995_RS20945, WP_078659843.1, ilvD, NR995_RS27720, NR995_RS08880, NR995_RS08885, leuC, leuD, WP_016468899.1, cimA, ilvC, WP_016471855.1, NR995_RS17780, WP_031176100.1, WP_031176210.1

Subsystem: Valine, leucine, and isoleucine metabolism